Organism: Carpinus fangiana
Source: MapMan bin assignment (PLAZA 5.0)

Genes assigned to this bin (2):
- Cfa016193
- Cfa004098

MapMan bin: Solute transport > carrier-mediated transport > MFS superfamily > molybdate anion transporter (MOT2)
Identifier: 24.2.2.15
Parent bin: Solute transport > carrier-mediated transport > MFS superfamily
